N(7)-methylguanine-tRNA biosynthesis in Allosphingosinicella ginsenosidimutans

Class: tRNA modification. Proteins placed by automatic annotation (unreviewed entries).

Member: tRNA (guanine(46)-N(7))-methyltransferase (EC 2.1.1.33). Genes: trmB (FRZ32_09420, A0A5C6TVE2)
  guanosine(46) in tRNA + S-adenosyl-L-methionine = N(7)-methylguanosine(46) in tRNA + S-adenosyl-L-homocysteine [RHEA:42708]
